phytosterol biosynthesis (plants)

Organism: Zea mays Oh43
Source: MaizeGDB_E2P2_Oh43 E2P2 pathway table (computationally predicted pathway/genome database)

Reaction steps:
[epoxysqualene biosynthesis]
1. 2 (2E,6E)-farnesyl diphosphate + NAD(P)H + H+ <=> squalene + 2 diphosphate + NAD(P)+ (EC 2.5.1.21; RXN-13162)
   enzyme: squalene synthase, encoded by Zm00039ab061890, Zm00039ab217330, Zm00039ab230530, Zm00039ab422570
2. squalene + dioxygen + a reduced [NADPH-hemoprotein reductase] => (3S)-2,3-epoxy-2,3-dihydrosqualene + H2O + an oxidized [NADPH-hemoprotein reductase] (EC 1.14.14.17; SQUALENE-MONOOXYGENASE-RXN)
   enzyme: squalene monooxygenase, encoded by Zm00039ab009780, Zm00039ab407430
3. (3S)-2,3-epoxy-2,3-dihydrosqualene => cycloartenol (EC 5.4.99.8; CYCLOARTENOL-SYNTHASE-RXN)
   enzyme: cycloartenol synthase, encoded by Zm00039ab213000, Zm00039ab236470, Zm00039ab343490, Zm00039ab343500, Zm00039ab343510, Zm00039ab422990
4. S-adenosyl-L-methionine + cycloartenol => H+ + S-adenosyl-L-homocysteine + 24-methylenecycloartanol (EC 2.1.1.41; RXN-4021)
   enzyme: sterol 24-C-methyltransferase, encoded by Zm00039ab025520, Zm00039ab091840, Zm00039ab217160, Zm00039ab217180, Zm00039ab281560, Zm00039ab281570, Zm00039ab308830
5. 24-methylenecycloartanol + NADH + dioxygen + H+ => 4α-hydroxymethyl,4β,14α-dimethyl-9β,19-cyclo-5α-ergost-24(24^1)-en-3β-ol + NAD+ + H2O (EC 1.14.13; RXN-11926)
   no enzyme is linked to this step in the database
6. 4α-hydroxymethyl,4β,14α-dimethyl-9β,19-cyclo-5α-ergost-24(24^1)-en-3β-ol + NADH + dioxygen + H+ => 4α-formyl,4β,14α-dimethyl-9β,19-cyclo-5α-ergost-24(24^1)-en-3β-ol + NAD+ + 2 H2O (EC 1.14.13; RXN-11925)
   no enzyme is linked to this step in the database
7. 4α-formyl,4β,14α-dimethyl-9β,19-cyclo-5α-ergost-24(24^1)-en-3β-ol + NADH + dioxygen => 4α-carboxy-4β,14α-dimethyl-9β,19-cyclo-5α-ergost-24(24^1)-en-3β-ol + NAD+ + H2O (EC 1.14.13; RXN-11927)
   no enzyme is linked to this step in the database
8. 4α-carboxy-4β,14α-dimethyl-9β,19-cyclo-5α-ergost-24(24^1)-en-3β-ol + NAD+ => cycloeucalenone + NADH + CO2 (EC 1.1.1.eh; RXN-11928)
   no enzyme is linked to this step in the database
9. cycloeucalenone + NADPH + H+ => cycloeucalenol + NADP+ (EC 1.1.1.270; RXN-11929)
   no enzyme is linked to this step in the database
10. cycloeucalenol => obtusifoliol (EC 5.5.1.9; CYCLOEUCALENOL-CYCLOISOMERASE-RXN)
   enzyme: cycloeucalenol cycloisomerase, encoded by Zm00039ab270140
11. obtusifoliol + 3 dioxygen + 3 reduced [NADPH-hemoprotein reductase] => 4α-methyl-5α-ergosta-8,14,24(28)-trien-3β-ol + formate + 4 H2O + 3 oxidized [NADPH-hemoprotein reductase] + H+ (EC 1.14.14.154; 1.14.13.70-RXN)
   no enzyme is linked to this step in the database
12. 4α-methyl-5α-ergosta-8,14,24(28)-trien-3β-ol + NADPH + H+ => 4α-methyl-5α-ergosta-8,24-dien-3β-ol + NADP+ (EC 1.3.1.70; RXN-4144)
   enzyme: Delta(14)-sterol reductase, encoded by Zm00039ab110260
13. 4α-methyl-5α-ergosta-8,24-dien-3β-ol => 24-methylenelophenol (EC 5.3.3.5; RXN-4161)
   no enzyme is linked to this step in the database
14. S-adenosyl-L-methionine + 24-methylenelophenol => H+ + 24-ethylidenelophenol + S-adenosyl-L-homocysteine (EC 2.1.1.143; 2.1.1.143-RXN)
   enzyme: 24-methylenesterol C-methyltransferase, encoded by Zm00039ab003050, Zm00039ab410740
15. 24-ethylidenelophenol + NADH + dioxygen + H+ => 4α-hydroxymethyl-stigmasta-7,24(24^1)-dien-3β-ol + NAD+ + H2O (EC 1.14.13; RXN-11935)
   no enzyme is linked to this step in the database
16. 4α-hydroxymethyl-stigmasta-7,24(24^1)-dien-3β-ol + NADH + dioxygen + H+ => 4α-formyl-stigmasta-7,24(24^1)-dien-3β-ol + NAD+ + 2 H2O (EC 1.14.13; RXN-11936)
   no enzyme is linked to this step in the database
17. 4α-formyl-stigmasta-7,24(24^1)-dien-3β-ol + NADH + dioxygen => 4α-carboxy-stigmasta-7,24(24^1)-dien-3β-ol + NAD+ + H2O (EC 1.14.13; RXN-11937)
   no enzyme is linked to this step in the database
18. 4α-carboxy-stigmasta-7,24(24^1)-dien-3β-ol + NAD+ => avenastenone + NADH + CO2 (EC 1.1.1.eh; RXN-11938)
   no enzyme is linked to this step in the database
19. avenastenone + NADPH + H+ => avenasterol + NADP+ (EC 1.1.1.270; RXN-11939)
   no enzyme is linked to this step in the database
20. avenasterol + 2 ferrocytochrome b5 + dioxygen + 2 H+ => 5-dehydroavenasterol + 2 ferricytochrome b5 + 2 H2O (EC 1.14.19.20; RXN-4209)
   enzyme: Delta(7)-sterol 5(6)-desaturase, encoded by Zm00039ab126120, Zm00039ab342510
21. 5-dehydroavenasterol + NADPH + H+ => isofucosterol + NADP+ (EC 1.3.1.21; RXN-4210)
   no enzyme is linked to this step in the database
22. isofucosterol => Δ24-25-sitosterol (RXN-4221)
   no enzyme is linked to this step in the database
23. Δ24-25-sitosterol + H+ + NADPH => sitosterol + NADP+ (RXN-4224)
   no enzyme is linked to this step in the database
24. sitosterol + a reduced [NADPH-hemoprotein reductase] + dioxygen => stigmasterol + an oxidized [NADPH-hemoprotein reductase] + 2 H2O (EC 1.14.19.41; RXN-4243)
   enzyme: sterol 22-desaturase, encoded by Zm00039ab120860
25. 24-methylenelophenol + dioxygen + NADH + H+ => 4α-hydroxymethyl-ergosta-7,24(24^1)-dien-3β-ol + NAD+ + H2O (EC 1.14.13; RXN-11930)
   no enzyme is linked to this step in the database
   follows step 13
26. 4α-hydroxymethyl-ergosta-7,24(24^1)-dien-3β-ol + dioxygen + NADH + H+ => 4α-formyl-ergosta-7,24(24^1)-dien-3β-ol + NAD+ + 2 H2O (EC 1.14.13; RXN-11931)
   no enzyme is linked to this step in the database
27. 4α-formyl-ergosta-7,24(24^1)-dien-3β-ol + dioxygen + NADH => 4α-carboxy-ergosta-7,24(24^1)-dien-3β-ol + NAD+ + H2O (EC 1.14.13; RXN-11932)
   no enzyme is linked to this step in the database
28. 4α-carboxy-ergosta-7,24(24^1)-dien-3β-ol + NAD+ => episterone + NADH + CO2 (EC 1.1.1.eh; RXN-11933)
   no enzyme is linked to this step in the database
29. episterone + NADPH + H+ => episterol + NADP+ (EC 1.1.1; RXN-11934)
   no enzyme is linked to this step in the database
30. episterol + dioxygen + 2 ferrocytochrome b5 + 2 H+ => ergosta-5,7,24(28)-trien-3β-ol + 2 H2O + 2 ferricytochrome b5 (EC 1.14.19.20; RXN3O-218)
   no enzyme is linked to this step in the database
31. ergosta-5,7,24(28)-trien-3β-ol + NADPH + H+ => 24-methylenecholesterol + NADP+ (EC 1.3.1.21; RXN-707)
   enzyme: 7-dehydrocholesterol reductase, encoded by Zm00039ab246170
32. 24-methylenecholesterol => 24-methyldesmosterol (RXN-4222)
   no enzyme is linked to this step in the database
33. 24-methyldesmosterol + a reduced two electron carrier => 24-epi-campesterol + an oxidized electron carrier (EC 1.3; RXN-8353)
   no enzyme is linked to this step in the database
34. 24-epi-campesterol + NADPH + H+ + dioxygen => brassicasterol + NADP+ + 2 H2O (EC 1.14.19.41; RXN-8352)
   no enzyme is linked to this step in the database
35. H+ + 24-methyldesmosterol + NADPH => campesterol + NADP+ (EC 1.3; RXN-708)
   no enzyme is linked to this step in the database
   follows step 32
36. campesterol + NADP+ => H+ + crinosterol + NADPH (EC 1.3.1; RXN-4242)
   no enzyme is linked to this step in the database

Genes (27): Zm00039ab061890, Zm00039ab217330, Zm00039ab230530, Zm00039ab422570, Zm00039ab009780, Zm00039ab407430, Zm00039ab213000, Zm00039ab236470, Zm00039ab343490, Zm00039ab343500, Zm00039ab343510, Zm00039ab422990, Zm00039ab025520, Zm00039ab091840, Zm00039ab217160, Zm00039ab217180, Zm00039ab281560, Zm00039ab281570, Zm00039ab308830, Zm00039ab270140, Zm00039ab110260, Zm00039ab003050, Zm00039ab410740, Zm00039ab126120, Zm00039ab342510, Zm00039ab120860, Zm00039ab246170

Identifier: PWY-2541
Pathway class: Triterpenoid Biosynthesis; Sterol Biosynthesis
Sub-pathways: epoxysqualene biosynthesis
Linked pathways: (2E,6E)-farnesyl diphosphate -> trans, trans-farnesyl diphosphate biosynthesis; campesterol -> brassinosteroid biosynthesis II -> brassinosteroid biosynthesis I
Evidence in the reference record: experimental
References: PMID 15377227, 9927639, 15078327, 10356290, 12215500, 11319028, 12100483

Summary (from the reference record of this pathway):
General Background Sterols are isoprenoid-derived molecules that have essential functions in eukaryotes in general, and in higher plants in particular. In vertebrates cholesterol is by far the major sterol, whereas a mixture of various sterols is present in higher plants: sitosterol (usually predominant), stigmasterol, campesterol, isofucosterol, brassicasterol and cholesterol. Sterols are present in three forms: free sterols (the major form with a free 3β-hydroxyl), steryl esters and steryl glucosides. Free sterols are integral components of the membrane lipid bilayer and thus interact with some molecular species of phosphoglycero(sphingo) lipids. The extent of this interaction plays a functional role in the regulation of membrane fluidity and permeability. Sterols have also been shown to play important roles in embryonic development of vertebrates and the formation of membrane microdomains (rafts), which may constitute signaling centers for multiple pathways [PMID 11278759]. Finally, sterols are precursors of compounds with a high physiological activity such as brassinosteroids, an important class of plant hormones involved in growth and development [PMID 8602526], ecdysteroids in invertebrates [PMID 7791536] and plants, and antheridiol and oogoniols, sexual pheromones of aquatic fungi belonging to the saprolegniale class [PMID 1913877]. In plants: The sterol biosynthesis pathway is essentially linear until reaching 24-methylene lophenol, with a bifurcation downstream of this compound that results in two main pathways leading to 24-methyl- and 24-ethyl-sterols. The simplicity of this pathway is essentially due to i) the relatively high substrate specificity of most enzymes from the postsqualene segment of the biosynthetic chain and ii) to the channeling of substrates/products through microdomains of the endoplasmic reticulum [PMID 15377227]. A number of minor sterols have been detected suggesting that in addition to the main sterol biosynthesis pathway depicted here a number of side pathways exist. Those compounds remain largely undetected until sterol biosynthesis inhibitors are used or genes encoding various enzymes of the biosynthesis pathways are mutated. Our knowledge of the sterol biosynthesis pathway in plants results largely from the study of Arabidopsis thaliana mutants and through detecting the accumulated intermediates and/or functional complementation of the mutant phenotypes with wild type genes. Key Notes on the Enzymes: i) Of the many enzymes involved in the sterol biosynthesis pathway, very few have been purified to homogeneity. Nonetheless many genes encoding those proteins have been cloned in Arabidopsis and have been expressed in heterologous systems where the substrate specificity of the corresponding enzymes has been assessed (see individual comments on particular enzymes). ii) One of the major rate-limiting steps of this pathway is the C-24 methylation of cycloartenol catalyzed by sterol methyltransferases 1 (SMT1). iii) The obtusifoliol 14α-demethylase OBT14DM (CYP51) from Zea mays (corn) has been described as a major potential herbicide target.
